Organism: Sphingomonas leidyi. Proteins placed by automatic annotation (unreviewed entries).

Sub-pathway: 7,8-diaminononanoate from 8-amino-7-oxononanoate (SAM route)
Step 1 of 1: adenosylmethionine--8-amino-7-oxononanoate transaminase (EC 2.6.1.62). Genes: bioA (FHR20_003943, A0A7X5V2Z8)
  (8S)-8-amino-7-oxononanoate + S-adenosyl-L-methionine = S-adenosyl-4-methylsulfanyl-2-oxobutanoate + (7R,8S)-7,8-diammoniononanoate [RHEA:16861]

Sub-pathway: biotin from 7,8-diaminononanoate
Step 1 of 2: dethiobiotin synthase (EC 6.3.3.3). Genes: bioD (FHR20_003944, A0A7X5V343)
  (7R,8S)-7,8-diammoniononanoate + CO2 + ATP = (4R,5S)-dethiobiotin + ADP + phosphate + 3 H(+) [RHEA:15805]
  (7R,8S)-8-amino-7-(carboxyamino)nonanoate + ATP = (4R,5S)-dethiobiotin + ADP + phosphate + H(+) [RHEA:63684]
Step 2 of 2: biotin synthase (EC 2.8.1.6). Genes: bioB (FHR20_001331, A0A7X5UY33)
  (4R,5S)-dethiobiotin + (sulfur carrier)-SH + 2 reduced [2Fe-2S]-[ferredoxin] + 2 S-adenosyl-L-methionine = (sulfur carrier)-H + biotin + 2 5'-deoxyadenosine + 2 L-methionine + 2 oxidized [2Fe-2S]-[ferredoxin] [RHEA:22060]

Pathway: biotin biosynthesis (cofactor biosynthesis) in Sphingomonas leidyi.
